Thiamine metabolism - Actinacidiphila bryophytorum
KEGG pathway abry00730
Organism: Actinacidiphila bryophytorum (Prokaryotes > Bacteria > Actinomycetota > Actinacidiphila)
Derived from the reference map by orthology, which does not show that the pathway is active here.
Class: Metabolism > Metabolism of cofactors and vitamins

Thiamine biosynthesis, prokaryotes, AIR (+ DXP/glycine) => TMP/TPP (module M00895, partly present):
(1) Sulfur-carrier protein => Adenylyl-[sulfur-carrier protein]. Reaction R07459. No gene is listed for this step.
(2) Adenylyl-[sulfur-carrier protein] => Thiocarboxy-[sulfur-carrier protein]. Reaction R07461. No gene is listed for this step.
(3) New starting compound: Glycine => Iminoglycine. Glycine + Oxygen <=> Iminoglycine + Hydrogen peroxide (R07463, EC 1.4.3.19). Catalysed by glycine oxidase: thiO (NYE86_09350).
(4) 1-Deoxy-D-xylulose 5-phosphate + Iminoglycine + Thiocarboxy-[sulfur-carrier protein] => 2-[(2R,5Z)-2-Carboxy-4-methylthiazol-5(2H)-ylidene]ethyl phosphate. 1-Deoxy-D-xylulose 5-phosphate + Iminoglycine + Thiocarboxy-[sulfur-carrier protein] <=> 2-[(2R,5Z)-2-Carboxy-4-methylthiazol-5(2H)-ylidene]ethyl phosphate + Sulfur-carrier protein + 2 H2O (R10247, EC 2.8.1.10). Catalysed by thiazole synthase: NYE86_09340.
(5) 2-[(2R,5Z)-2-Carboxy-4-methylthiazol-5(2H)-ylidene]ethyl phosphate => 2-(2-Carboxy-4-methylthiazol-5-yl)ethyl phosphate. Reaction R09977. No gene is listed for this step.
(6) New starting compound: Aminoimidazole ribotide => 4-Amino-2-methyl-5-(phosphooxymethyl)pyrimidine. Aminoimidazole ribotide + S-Adenosyl-L-methionine <=> 4-Amino-2-methyl-5-(phosphooxymethyl)pyrimidine + 5'-Deoxyadenosine + L-Methionine + Formate + CO (R03472, EC 4.1.99.17). Catalysed by phosphomethylpyrimidine synthase: thiC (NYE86_35795).
(7) 4-Amino-2-methyl-5-(phosphooxymethyl)pyrimidine => 4-Amino-5-hydroxymethyl-2-methylpyrimidine diphosphate. ATP + 4-Amino-2-methyl-5-(phosphooxymethyl)pyrimidine <=> ADP + 4-Amino-5-hydroxymethyl-2-methylpyrimidine diphosphate (R04509, EC 2.7.4.7). Catalysed by hydroxymethylpyrimidine/phosphomethylpyrimidine kinase: thiD (NYE86_27010).
(8) 4-Amino-5-hydroxymethyl-2-methylpyrimidine diphosphate + 2-(2-Carboxy-4-methylthiazol-5-yl)ethyl phosphate => Thiamin monophosphate. 4-Amino-5-hydroxymethyl-2-methylpyrimidine diphosphate + 2-(2-Carboxy-4-methylthiazol-5-yl)ethyl phosphate <=> Thiamin monophosphate + Diphosphate + CO2 (R10712, EC 2.5.1.3). Catalysed by thiamine-phosphate pyrophosphorylase: thiE (NYE86_09365).
(9) Thiamin monophosphate => Thiamin diphosphate. ATP + Thiamin monophosphate <=> ADP + Thiamin diphosphate (R00617, EC 2.7.4.16). Catalysed by thiamine-monophosphate kinase: NYE86_27015.

Thiamine salvage pathway, HMP/HET => TMP (module M00899, partly present):
(1) 5-(2-Hydroxyethyl)-4-methylthiazole => 4-Methyl-5-(2-phosphooxyethyl)thiazole. Reaction R04448. No gene is listed for this step.
(2) New starting compound: 4-Amino-5-hydroxymethyl-2-methylpyrimidine => 4-Amino-2-methyl-5-(phosphooxymethyl)pyrimidine. ATP + 4-Amino-5-hydroxymethyl-2-methylpyrimidine <=> ADP + 4-Amino-2-methyl-5-(phosphooxymethyl)pyrimidine (R03471, EC 2.7.1.49). Catalysed by hydroxymethylpyrimidine/phosphomethylpyrimidine kinase: thiD.
(3) 4-Amino-2-methyl-5-(phosphooxymethyl)pyrimidine => 4-Amino-5-hydroxymethyl-2-methylpyrimidine diphosphate. Reaction R04509 (thiD), as in step 7 of module M00895.
(4) 4-Amino-5-hydroxymethyl-2-methylpyrimidine diphosphate + 4-Methyl-5-(2-phosphooxyethyl)thiazole => Thiamin monophosphate. 4-Amino-5-hydroxymethyl-2-methylpyrimidine diphosphate + 4-Methyl-5-(2-phosphooxyethyl)thiazole <=> Diphosphate + Thiamin monophosphate (R03223, EC 2.5.1.3). Catalysed by thiamine-phosphate pyrophosphorylase: thiE.

Further reactions:
- Thiamin monophosphate => Thiamine. Thiamin monophosphate + H2O <=> Thiamine + Orthophosphate (R02135, EC 3.1.3.100). Catalysed by ribosome biogenesis GTPase / thiamine phosphate phosphatase: rsgA (NYE86_24865), rsgA (NYE86_29035).
- Thiamin diphosphate => Thiamin monophosphate. Thiamin diphosphate + H2O <=> Thiamin monophosphate + Orthophosphate (R00615, EC 3.6.1.-). Catalysed by ribosome biogenesis GTPase / thiamine phosphate phosphatase: rsgA.
- Thiamin diphosphate => Thiamin triphosphate. Thiamin diphosphate + ADP <=> Thiamin triphosphate + AMP (R11319, EC 2.7.4.3). Catalysed by adenylate kinase: NYE86_31310, NYE86_32995.
- D-Glyceraldehyde 3-phosphate + Pyruvate => 1-Deoxy-D-xylulose 5-phosphate. Pyruvate + D-Glyceraldehyde 3-phosphate <=> 1-Deoxy-D-xylulose 5-phosphate + CO2 (R05636, EC 2.2.1.7). Catalysed by 1-deoxy-D-xylulose-5-phosphate synthase: dxs (NYE86_23650), dxs (NYE86_25240), dxs (NYE86_28200).
- [Enzyme]-cysteine + L-Cysteine => [Enzyme]-S-sulfanylcysteine. [Enzyme]-cysteine + L-Cysteine <=> [Enzyme]-S-sulfanylcysteine + L-Alanine (R07460, EC 2.8.1.7). Catalysed by cysteine desulfurase: NYE86_09120, NYE86_27355.
